# Vesicle trafficking > ER export trafficking > Coat protein II (COPII) coatomer machinery > coat protein recruiting > small GTPase (Sar1)

Organism: Pisum sativum
Source: MapMan bin assignment (PLAZA 5.0)

Genes assigned to this bin (3):
- Psat1g160680
- Psat4g022240
- Psat3g012960

Identifier: 22.1.1.2.1
Parent bin: Vesicle trafficking > ER export trafficking > Coat protein II (COPII) coatomer machinery > coat protein recruiting
